Organism: Saccharobesus litoralis. Proteins placed by automatic annotation (unreviewed entries).

Sub-pathway: S-adenosylmethioninamine from S-adenosyl-L-methionine
Step 1 of 1: adenosylmethionine decarboxylase (EC 4.1.1.50). Genes: speD (C2869_19085, A0A2S0VVY6)
  S-adenosyl-L-methionine + H(+) = S-adenosyl 3-(methylsulfanyl)propylamine + CO2 [RHEA:15981]

Pathway: S-adenosylmethioninamine biosynthesis (amine and polyamine biosynthesis) in Saccharobesus litoralis.
